Pathway: Alanine, aspartate and glutamate metabolism - Vreelandella alkaliphila
KEGG pathway halk00250
Organism: Vreelandella alkaliphila (Prokaryotes > Bacteria > other Gammaproteobacteria > Vreelandella)
Projected from a reference pathway through KEGG orthologs, so not all of it need apply to this organism.
Class: Metabolism > Amino acid metabolism

[GABA (gamma-Aminobutyrate) shunt (module M00027, complete in this genome)]
1) L-Glutamate => 4-Aminobutanoate. L-Glutamate <=> 4-Aminobutanoate + CO2 (R00261, EC 4.1.1.15). Catalysed by glutamate decarboxylase: CUU95_09495.
2) 4-Aminobutanoate <=> Succinate semialdehyde. 4-Aminobutanoate + 2-Oxoglutarate <=> Succinate semialdehyde + L-Glutamate (R01648, EC 2.6.1.19). Catalysed by 4-aminobutyrate aminotransferase / (S)-3-amino-2-methylpropionate transaminase / 5-aminovalerate transaminase: gabT (CUU95_02550), gabT (CUU95_08435).
3) Succinate semialdehyde => Succinate. Succinate semialdehyde + NAD+ + H2O <=> Succinate + NADH + H+ (R00713, EC 1.2.1.16). Catalysed by succinate-semialdehyde dehydrogenase / glutarate-semialdehyde dehydrogenase: gabD (CUU95_08430), CUU95_11050, gabD (CUU95_12855), gabD (CUU95_14695). Alternatively: Succinate semialdehyde + NADP+ + H2O <=> Succinate + NADPH + H+ (R00714, EC 1.2.1.16, 1.2.1.79). Catalysed by succinate-semialdehyde dehydrogenase / glutarate-semialdehyde dehydrogenase: gabD, CUU95_11050.

[Further reactions]
L-Glutamate <=> Ammonia + 2-Oxoglutarate. L-Glutamate + NAD+ + H2O <=> 2-Oxoglutarate + Ammonia + NADH + H+ (R00243, EC 1.4.1.2). Catalysed by glutamate dehydrogenase: CUU95_00675.
L-Glutamate <=> Ammonia + 2-Oxoglutarate. L-Glutamate + NADP+ + H2O <=> 2-Oxoglutarate + Ammonia + NADPH + H+ (R00248, EC 1.4.1.13, 1.4.1.4). Catalysed by glutamate dehydrogenase (NADP+): CUU95_12775; glutamate synthase (NADPH) large chain: CUU95_02470; glutamate synthase (NADPH) small chain: CUU95_02465.
L-Glutamine + 2-Oxoglutarate => L-Glutamate. 2 L-Glutamate + NADP+ <=> L-Glutamine + 2-Oxoglutarate + NADPH + H+ (R00114, EC 1.4.1.13). Catalysed by glutamate synthase (NADPH) large chain: CUU95_02470; glutamate synthase (NADPH) small chain: CUU95_02465.
L-Glutamate => L-Glutamine. ATP + L-Glutamate + Ammonia <=> ADP + Orthophosphate + L-Glutamine (R00253, EC 6.3.1.2). Catalysed by glutamine synthetase: glnA (CUU95_04700), CUU95_08385.
L-Glutamine => Ammonia + L-Glutamate. L-Glutamine + H2O <=> L-Glutamate + Ammonia (R00256, EC 3.5.1.2, 6.3.5.5). Catalysed by glutaminase: CUU95_16785; carbamoyl-phosphate synthase large subunit: carB (CUU95_04260); carbamoyl-phosphate synthase small subunit: CUU95_04265.
L-Glutamine => Carbamoyl phosphate. 2 ATP + L-Glutamine + HCO3- + H2O <=> 2 ADP + Orthophosphate + L-Glutamate + Carbamoyl phosphate (R00575, EC 6.3.5.5). Catalysed by carbamoyl-phosphate synthase large subunit: carB; carbamoyl-phosphate synthase small subunit: CUU95_04265.
2-Oxoglutaramate => 2-Oxoglutarate. 2-Oxoglutaramate + H2O <=> 2-Oxoglutarate + Ammonia (R00269, EC 3.5.1.3). Catalysed by omega-amidase: CUU95_15695.
L-Glutamine => D-Glucosamine 6-phosphate. L-Glutamine + D-Fructose 6-phosphate <=> L-Glutamate + D-Glucosamine 6-phosphate (R00768, EC 2.6.1.16). Catalysed by glutamine---fructose-6-phosphate transaminase (isomerizing): CUU95_00890, glmS (CUU95_12740).
L-Glutamine => 5-Phosphoribosylamine. 5-Phosphoribosylamine + Diphosphate + L-Glutamate <=> L-Glutamine + 5-Phospho-alpha-D-ribose 1-diphosphate + H2O (R01072, EC 2.4.2.14). Catalysed by amidophosphoribosyltransferase: CUU95_16335.
(S)-1-Pyrroline-5-carboxylate <=> L-Glutamate. (S)-1-Pyrroline-5-carboxylate + NAD+ + 2 H2O <=> L-Glutamate + NADH + H+ (R00707, EC 1.2.1.88). Catalysed by RHH-type transcriptional regulator, proline utilization regulon repressor / proline dehydrogenase / delta 1-pyrroline-5-carboxylate dehydrogenase: CUU95_17545.
(S)-1-Pyrroline-5-carboxylate <=> L-Glutamate. (S)-1-Pyrroline-5-carboxylate + NADP+ + 2 H2O <=> L-Glutamate + NADPH + H+ (R00708, EC 1.2.1.88). Catalysed by RHH-type transcriptional regulator, proline utilization regulon repressor / proline dehydrogenase / delta 1-pyrroline-5-carboxylate dehydrogenase: CUU95_17545.
L-Alanine <=> Pyruvate. L-Alanine + 2-Oxoglutarate <=> Pyruvate + L-Glutamate (R00258, EC 2.6.1.2). Catalysed by alanine-synthesizing transaminase: CUU95_00635.
Pyruvate => L-Alanine. L-Alanine + NAD+ + H2O <=> Pyruvate + Ammonia + NADH + H+ (R00396, EC 1.4.1.1). Catalysed by alanine dehydrogenase: ald (CUU95_03450).
2-Oxosuccinamate => Oxaloacetate. 2-Oxosuccinamate + H2O <=> Oxaloacetate + Ammonia (R00348, EC 3.5.1.3). Catalysed by omega-amidase: CUU95_15695.
L-Aspartate <=> Oxaloacetate. L-Aspartate + 2-Oxoglutarate <=> Oxaloacetate + L-Glutamate (R00355, EC 2.6.1.1). Catalysed by aspartate aminotransferase: CUU95_16305.
L-Aspartate => Oxaloacetate. L-Aspartate + H2O + Oxygen <=> Oxaloacetate + Ammonia + Hydrogen peroxide (R00357, EC 1.4.3.16). Catalysed by L-aspartate oxidase: nadB (CUU95_17990).
L-Asparagine => L-Aspartate. L-Asparagine + H2O <=> L-Aspartate + Ammonia (R00485, EC 3.5.1.1). Catalysed by L-asparaginase: ansA (CUU95_10275), CUU95_16050.
L-Aspartate => N6-(1,2-Dicarboxyethyl)-AMP. GTP + IMP + L-Aspartate <=> GDP + Orthophosphate + N6-(1,2-Dicarboxyethyl)-AMP (R01135, EC 6.3.4.4). Catalysed by adenylosuccinate synthase: CUU95_13225.
N6-(1,2-Dicarboxyethyl)-AMP => Fumarate. N6-(1,2-Dicarboxyethyl)-AMP <=> Fumarate + AMP (R01083, EC 4.3.2.2). Catalysed by adenylosuccinate lyase: CUU95_00760.
L-Aspartate => N-Carbamoyl-L-aspartate. Carbamoyl phosphate + L-Aspartate <=> Orthophosphate + N-Carbamoyl-L-aspartate (R01397, EC 2.1.3.2). Catalysed by aspartate carbamoyltransferase catalytic subunit: CUU95_05690.
L-Aspartate => N-(L-Arginino)succinate. ATP + L-Citrulline + L-Aspartate <=> AMP + Diphosphate + N-(L-Arginino)succinate (R01954, EC 6.3.4.5). Catalysed by argininosuccinate synthase: CUU95_14755.
N-(L-Arginino)succinate => Fumarate. N-(L-Arginino)succinate <=> Fumarate + L-Arginine (R01086, EC 4.3.2.1). Catalysed by argininosuccinate lyase: argH (CUU95_06470).

[Modules complete in this genome]
GABA (gamma-Aminobutyrate) shunt (M00027)
